Seita.5G408700 targets (part 2 of 3)
Setaria italica, PlantRegMap

Method: promoter scan with the factor's binding motif, no further support

Genes with the motif in their promoter, continued:
Seita.3G284800, Seita.3G286100, Seita.3G286700, Seita.3G287300, Seita.3G295200, Seita.3G297300, Seita.3G297500, Seita.3G299500, Seita.3G300600, Seita.3G302600, Seita.3G302700, Seita.3G303800, Seita.3G304100, Seita.3G304800, Seita.3G305000, Seita.3G305500, Seita.3G307200, Seita.3G307500, Seita.3G307600, Seita.3G307800, Seita.3G309100, Seita.3G310000, Seita.3G310500, Seita.3G312000, Seita.3G312400,
Seita.3G312500, Seita.3G313700, Seita.3G314500, Seita.3G314700, Seita.3G316900, Seita.3G317200, Seita.3G317300, Seita.3G318300, Seita.3G318400, Seita.3G320300, Seita.3G320600, Seita.3G321100, Seita.3G322200, Seita.3G323100, Seita.3G324300, Seita.3G324700, Seita.3G326400, Seita.3G326600, Seita.3G327200, Seita.3G327300, Seita.3G328100, Seita.3G328200, Seita.3G328500, Seita.3G328600, Seita.3G330400,
Seita.3G333000, Seita.3G333300, Seita.3G334100, Seita.3G334300, Seita.3G334600, Seita.3G335200, Seita.3G335500, Seita.3G335600, Seita.3G335900, Seita.3G336000, Seita.3G336300, Seita.3G336500, Seita.3G336700, Seita.3G337000, Seita.3G337100, Seita.3G337900, Seita.3G338300, Seita.3G338600, Seita.3G339200, Seita.3G340500, Seita.3G340600, Seita.3G342200, Seita.3G343900, Seita.3G344700, Seita.3G345000,
Seita.3G345500, Seita.3G345600, Seita.3G345800, Seita.3G347000, Seita.3G349800, Seita.3G350700, Seita.3G354500, Seita.3G354900, Seita.3G355200, Seita.3G355300, Seita.3G356300, Seita.3G356600, Seita.3G356800, Seita.3G357300, Seita.3G360300, Seita.3G362200, Seita.3G362600, Seita.3G364500, Seita.3G366500, Seita.3G366600, Seita.3G368100, Seita.3G369900, Seita.3G371900, Seita.3G374000, Seita.3G374800,
Seita.3G375100, Seita.3G376600, Seita.3G376900, Seita.3G377400, Seita.3G377800, Seita.3G377900, Seita.3G378100, Seita.3G378600, Seita.3G380500, Seita.3G381100, Seita.3G381300, Seita.3G381400, Seita.3G381600, Seita.3G382400, Seita.3G382800, Seita.3G383600, Seita.3G383700, Seita.3G383900, Seita.3G384200, Seita.3G384400, Seita.3G384500, Seita.3G385100, Seita.3G385500, Seita.3G385600, Seita.3G385800,
Seita.3G385900, Seita.3G386100, Seita.3G387000, Seita.3G387100, Seita.3G387700, Seita.3G388100, Seita.3G388200, Seita.3G388600, Seita.3G389300, Seita.3G390100, Seita.3G390500, Seita.3G390600, Seita.3G393300, Seita.3G394800, Seita.3G395100, Seita.3G396200, Seita.3G397000, Seita.3G397600, Seita.3G398000, Seita.3G398700, Seita.3G398800, Seita.3G399900, Seita.3G401200, Seita.3G401900, Seita.3G402100,
Seita.3G402800, Seita.3G403300, Seita.3G404100, Seita.3G405200, Seita.3G405400, Seita.3G405900, Seita.3G406200, Seita.3G406800, Seita.3G407700, Seita.3G408100, Seita.3G408400, Seita.3G408500, Seita.3G408700, Seita.3G409300, Seita.4G000500, Seita.4G000700, Seita.4G001500, Seita.4G001800, Seita.4G002000, Seita.4G002700, Seita.4G002800, Seita.4G002900, Seita.4G003600, Seita.4G003700, Seita.4G003800,
Seita.4G004200, Seita.4G004700, Seita.4G005200, Seita.4G005900, Seita.4G007500, Seita.4G008500, Seita.4G009300, Seita.4G009600, Seita.4G009900, Seita.4G010100, Seita.4G011300, Seita.4G011900, Seita.4G012100, Seita.4G012200, Seita.4G012800, Seita.4G013000, Seita.4G014200, Seita.4G014700, Seita.4G014900, Seita.4G015100, Seita.4G015200, Seita.4G015500, Seita.4G015900, Seita.4G016600, Seita.4G017400,
Seita.4G018500, Seita.4G018900, Seita.4G020400, Seita.4G021000, Seita.4G021700, Seita.4G021900, Seita.4G022800, Seita.4G023000, Seita.4G023900, Seita.4G024300, Seita.4G026000, Seita.4G026300, Seita.4G026600, Seita.4G027000, Seita.4G027200, Seita.4G027600, Seita.4G027700, Seita.4G028200, Seita.4G028900, Seita.4G029100, Seita.4G029200, Seita.4G030500, Seita.4G030800, Seita.4G030900, Seita.4G031100,
Seita.4G031200, Seita.4G032300, Seita.4G033100, Seita.4G033200, Seita.4G034600, Seita.4G034800, Seita.4G035800, Seita.4G036500, Seita.4G037400, Seita.4G038000, Seita.4G038500, Seita.4G039600, Seita.4G039700, Seita.4G039800, Seita.4G040600, Seita.4G044400, Seita.4G045100, Seita.4G045500, Seita.4G045700, Seita.4G046600, Seita.4G046800, Seita.4G047000, Seita.4G047400, Seita.4G047500, Seita.4G048200,
Seita.4G048900, Seita.4G049600, Seita.4G050700, Seita.4G052400, Seita.4G053300, Seita.4G053700, Seita.4G054300, Seita.4G055200, Seita.4G055300, Seita.4G056100, Seita.4G056300, Seita.4G057000, Seita.4G057300, Seita.4G058900, Seita.4G059200, Seita.4G059700, Seita.4G060400, Seita.4G060800, Seita.4G062700, Seita.4G063600, Seita.4G063700, Seita.4G064100, Seita.4G064900, Seita.4G065100, Seita.4G065300,
Seita.4G067800, Seita.4G068100, Seita.4G068200, Seita.4G068300, Seita.4G068500, Seita.4G068800, Seita.4G068900, Seita.4G069800, Seita.4G070000, Seita.4G071500, Seita.4G072700, Seita.4G073900, Seita.4G074200, Seita.4G076000, Seita.4G076300, Seita.4G076800, Seita.4G079100, Seita.4G083000, Seita.4G085200, Seita.4G085300, Seita.4G085900, Seita.4G087900, Seita.4G088300, Seita.4G088400, Seita.4G089200,
Seita.4G089400, Seita.4G089500, Seita.4G092600, Seita.4G093300, Seita.4G094500, Seita.4G094800, Seita.4G095100, Seita.4G095200, Seita.4G095300, Seita.4G095400, Seita.4G095500, Seita.4G095600, Seita.4G095800, Seita.4G095900, Seita.4G098900, Seita.4G099000, Seita.4G099800, Seita.4G100800, Seita.4G101400, Seita.4G103700, Seita.4G105100, Seita.4G105200, Seita.4G108200, Seita.4G108800, Seita.4G110700,
Seita.4G110900, Seita.4G111600, Seita.4G112900, Seita.4G113100, Seita.4G113900, Seita.4G114000, Seita.4G114300, Seita.4G114500, Seita.4G115100, Seita.4G116000, Seita.4G116400, Seita.4G119600, Seita.4G120100, Seita.4G120600, Seita.4G120800, Seita.4G121400, Seita.4G122400, Seita.4G123700, Seita.4G124800, Seita.4G126000, Seita.4G126400, Seita.4G127300, Seita.4G129700, Seita.4G130200, Seita.4G131400,
Seita.4G131600, Seita.4G131800, Seita.4G132700, Seita.4G132800, Seita.4G134800, Seita.4G135500, Seita.4G136200, Seita.4G138300, Seita.4G139300, Seita.4G139600, Seita.4G143000, Seita.4G144800, Seita.4G146000, Seita.4G147700, Seita.4G148300, Seita.4G148400, Seita.4G149300, Seita.4G151200, Seita.4G151800, Seita.4G154300, Seita.4G154900, Seita.4G155200, Seita.4G155500, Seita.4G155600, Seita.4G157400,
Seita.4G157500, Seita.4G158100, Seita.4G158200, Seita.4G158900, Seita.4G159300, Seita.4G160100, Seita.4G161600, Seita.4G162100, Seita.4G162300, Seita.4G162600, Seita.4G162700, Seita.4G163100, Seita.4G163500, Seita.4G164000, Seita.4G166000, Seita.4G166500, Seita.4G167200, Seita.4G168300, Seita.4G169300, Seita.4G170200, Seita.4G171000, Seita.4G171200, Seita.4G171600, Seita.4G172600, Seita.4G172700,
Seita.4G173400, Seita.4G173800, Seita.4G175800, Seita.4G177700, Seita.4G180800, Seita.4G180900, Seita.4G181200, Seita.4G181700, Seita.4G184100, Seita.4G184300, Seita.4G184500, Seita.4G187100, Seita.4G187900, Seita.4G188600, Seita.4G190800, Seita.4G191000, Seita.4G191100, Seita.4G191400, Seita.4G192100, Seita.4G192600, Seita.4G193200, Seita.4G193300, Seita.4G193500, Seita.4G194000, Seita.4G194400,
Seita.4G196400, Seita.4G199400, Seita.4G199800, Seita.4G200100, Seita.4G203100, Seita.4G204500, Seita.4G205000, Seita.4G206700, Seita.4G206800, Seita.4G207300, Seita.4G207600, Seita.4G208600, Seita.4G208700, Seita.4G209500, Seita.4G209700, Seita.4G210000, Seita.4G210200, Seita.4G210500, Seita.4G210600, Seita.4G212600, Seita.4G214900, Seita.4G215600, Seita.4G217400, Seita.4G217700, Seita.4G217800,
Seita.4G217900, Seita.4G218700, Seita.4G219200, Seita.4G219600, Seita.4G219700, Seita.4G221800, Seita.4G221900, Seita.4G223400, Seita.4G223800, Seita.4G226400, Seita.4G227100, Seita.4G228400, Seita.4G229400, Seita.4G229800, Seita.4G230500, Seita.4G231400, Seita.4G232500, Seita.4G233400, Seita.4G233800, Seita.4G233900, Seita.4G235000, Seita.4G235600, Seita.4G237500, Seita.4G238000, Seita.4G238100,
Seita.4G239900, Seita.4G240400, Seita.4G242700, Seita.4G242800, Seita.4G242900, Seita.4G243200, Seita.4G245300, Seita.4G246000, Seita.4G246700, Seita.4G248600, Seita.4G248800, Seita.4G249000, Seita.4G249300, Seita.4G249900, Seita.4G253500, Seita.4G254300, Seita.4G255200, Seita.4G256800, Seita.4G256900, Seita.4G257100, Seita.4G257500, Seita.4G258200, Seita.4G259400, Seita.4G259500, Seita.4G260100,
Seita.4G260500, Seita.4G260600, Seita.4G261000, Seita.4G263800, Seita.4G264500, Seita.4G264600, Seita.4G264900, Seita.4G265500, Seita.4G265600, Seita.4G266000, Seita.4G266100, Seita.4G266800, Seita.4G267000, Seita.4G267100, Seita.4G267300, Seita.4G267800, Seita.4G268000, Seita.4G268500, Seita.4G268600, Seita.4G268700, Seita.4G270000, Seita.4G271000, Seita.4G271400, Seita.4G271600, Seita.4G272400,
Seita.4G272700, Seita.4G272900, Seita.4G273300, Seita.4G274700, Seita.4G274900, Seita.4G275600, Seita.4G275700, Seita.4G280200, Seita.4G282200, Seita.4G282500, Seita.4G283900, Seita.4G284900, Seita.4G285100, Seita.4G285400, Seita.4G287100, Seita.4G287300, Seita.4G287900, Seita.4G288300, Seita.4G289700, Seita.4G290100, Seita.4G291200, Seita.4G291700, Seita.4G291900, Seita.4G292000, Seita.4G292500,
Seita.5G000500, Seita.5G000800, Seita.5G001200, Seita.5G002600, Seita.5G003900, Seita.5G005100, Seita.5G005300, Seita.5G006200, Seita.5G007200, Seita.5G008100, Seita.5G008300, Seita.5G008400, Seita.5G008700, Seita.5G008800, Seita.5G009100, Seita.5G010400, Seita.5G010500, Seita.5G010900, Seita.5G011100, Seita.5G011200, Seita.5G011300, Seita.5G011400, Seita.5G011500, Seita.5G011600, Seita.5G012500,
Seita.5G012700, Seita.5G014200, Seita.5G014600, Seita.5G015200, Seita.5G016300, Seita.5G016800, Seita.5G017500, Seita.5G018000, Seita.5G018100, Seita.5G018300, Seita.5G018800, Seita.5G018900, Seita.5G019300, Seita.5G019900, Seita.5G020000, Seita.5G020400, Seita.5G020700, Seita.5G021700, Seita.5G023900, Seita.5G024200, Seita.5G024800, Seita.5G025000, Seita.5G025500, Seita.5G025700, Seita.5G026000,
Seita.5G026200, Seita.5G029400, Seita.5G033300, Seita.5G035400, Seita.5G037600, Seita.5G038000, Seita.5G038200, Seita.5G039000, Seita.5G040500, Seita.5G040600, Seita.5G043100, Seita.5G045000, Seita.5G046000, Seita.5G046100, Seita.5G046200, Seita.5G046300, Seita.5G047900, Seita.5G048800, Seita.5G051100, Seita.5G052100, Seita.5G052900, Seita.5G053800, Seita.5G057300, Seita.5G059000, Seita.5G060600,
Seita.5G064400, Seita.5G066600, Seita.5G067200, Seita.5G067600, Seita.5G068500, Seita.5G068600, Seita.5G069200, Seita.5G071000, Seita.5G073000, Seita.5G073400, Seita.5G073600, Seita.5G074500, Seita.5G075800, Seita.5G076000, Seita.5G077500, Seita.5G078100, Seita.5G079500, Seita.5G079700, Seita.5G081800, Seita.5G082000, Seita.5G082300, Seita.5G084100, Seita.5G084800, Seita.5G085200, Seita.5G085400,
Seita.5G086100, Seita.5G086300, Seita.5G086500, Seita.5G086800, Seita.5G086900, Seita.5G087000, Seita.5G087800, Seita.5G089000, Seita.5G090000, Seita.5G090200, Seita.5G090700, Seita.5G091900, Seita.5G092100, Seita.5G092600, Seita.5G093800, Seita.5G094000, Seita.5G094500, Seita.5G096000, Seita.5G096700, Seita.5G097100, Seita.5G097600, Seita.5G097700, Seita.5G100000, Seita.5G100700, Seita.5G100800,
Seita.5G101800, Seita.5G102200, Seita.5G104200, Seita.5G105900, Seita.5G107800, Seita.5G108600, Seita.5G109100, Seita.5G109900, Seita.5G111100, Seita.5G111700, Seita.5G112100, Seita.5G113500, Seita.5G114900, Seita.5G115000, Seita.5G117000, Seita.5G117700, Seita.5G117900, Seita.5G119500, Seita.5G120100, Seita.5G120300, Seita.5G120600, Seita.5G120800, Seita.5G120900, Seita.5G121100, Seita.5G122700,
Seita.5G122800, Seita.5G123500, Seita.5G125000, Seita.5G126600, Seita.5G127500, Seita.5G127800, Seita.5G128200, Seita.5G128800, Seita.5G128900, Seita.5G129000, Seita.5G129400, Seita.5G135100, Seita.5G135200, Seita.5G136000, Seita.5G136400, Seita.5G139300, Seita.5G139600, Seita.5G141000, Seita.5G141600, Seita.5G142800, Seita.5G146300, Seita.5G147600, Seita.5G148800, Seita.5G150200, Seita.5G152100,
Seita.5G153100, Seita.5G154200, Seita.5G154300, Seita.5G156000, Seita.5G156100, Seita.5G157100, Seita.5G157600, Seita.5G158800, Seita.5G159000, Seita.5G160300, Seita.5G161300, Seita.5G162100, Seita.5G163700, Seita.5G163900, Seita.5G164200, Seita.5G165000, Seita.5G165700, Seita.5G167500, Seita.5G167900, Seita.5G168000, Seita.5G168900, Seita.5G169700, Seita.5G171700, Seita.5G172100, Seita.5G172200,
Seita.5G172900, Seita.5G173200, Seita.5G174900, Seita.5G175400, Seita.5G175500, Seita.5G176100, Seita.5G176900, Seita.5G177000, Seita.5G177300, Seita.5G177400, Seita.5G178200, Seita.5G179500, Seita.5G180800, Seita.5G180900, Seita.5G181100, Seita.5G182400, Seita.5G183100, Seita.5G183900, Seita.5G184900, Seita.5G185900, Seita.5G186000, Seita.5G186300, Seita.5G187100, Seita.5G187300, Seita.5G188200,
Seita.5G188700, Seita.5G189100, Seita.5G190300, Seita.5G191700, Seita.5G193200, Seita.5G193500, Seita.5G193600, Seita.5G194200, Seita.5G194400, Seita.5G194700, Seita.5G196200, Seita.5G196400, Seita.5G198100, Seita.5G198200, Seita.5G198500, Seita.5G199100, Seita.5G202000, Seita.5G202800, Seita.5G203500, Seita.5G204100, Seita.5G206500, Seita.5G207100, Seita.5G207300, Seita.5G207400, Seita.5G209400,
Seita.5G210900, Seita.5G212600, Seita.5G212700, Seita.5G213300, Seita.5G213600, Seita.5G217600, Seita.5G217700, Seita.5G218300, Seita.5G219600, Seita.5G222600, Seita.5G223600, Seita.5G224300, Seita.5G225800, Seita.5G226100, Seita.5G226400, Seita.5G227000, Seita.5G228100, Seita.5G229300, Seita.5G231800, Seita.5G233800, Seita.5G236000, Seita.5G236100, Seita.5G236500, Seita.5G239800, Seita.5G240100,
Seita.5G240300, Seita.5G241700, Seita.5G242000, Seita.5G242800, Seita.5G243600, Seita.5G244300, Seita.5G244700, Seita.5G245100, Seita.5G245900, Seita.5G246400, Seita.5G247300, Seita.5G248100, Seita.5G248900, Seita.5G249700, Seita.5G249800, Seita.5G250000, Seita.5G250200, Seita.5G250500, Seita.5G251700, Seita.5G252400, Seita.5G254700, Seita.5G256400, Seita.5G259000, Seita.5G259300, Seita.5G260600,
Seita.5G261500, Seita.5G262800, Seita.5G264600, Seita.5G265000, Seita.5G265200, Seita.5G265500, Seita.5G267300, Seita.5G267800, Seita.5G269400, Seita.5G269500, Seita.5G269700, Seita.5G271400, Seita.5G272100, Seita.5G272400, Seita.5G274600, Seita.5G275000, Seita.5G275300, Seita.5G276000, Seita.5G276100, Seita.5G276800, Seita.5G277000, Seita.5G278100, Seita.5G278300, Seita.5G281700, Seita.5G282500,
Seita.5G283500, Seita.5G285500, Seita.5G287400, Seita.5G288800, Seita.5G289200, Seita.5G289300, Seita.5G289800, Seita.5G290400, Seita.5G290500, Seita.5G290700, Seita.5G291900, Seita.5G294000, Seita.5G294100, Seita.5G294300, Seita.5G294500, Seita.5G294600, Seita.5G295000, Seita.5G295900, Seita.5G296200, Seita.5G296400, Seita.5G298700, Seita.5G299900, Seita.5G300300, Seita.5G301600, Seita.5G301900,
Seita.5G306200, Seita.5G307600, Seita.5G307800, Seita.5G309700, Seita.5G310700, Seita.5G311300, Seita.5G312800, Seita.5G319200, Seita.5G319300, Seita.5G321100, Seita.5G321200, Seita.5G321600, Seita.5G322800, Seita.5G326900, Seita.5G327200, Seita.5G328500, Seita.5G329300, Seita.5G329400, Seita.5G331300, Seita.5G331900, Seita.5G332000, Seita.5G333200, Seita.5G334700, Seita.5G337000, Seita.5G341600,
Seita.5G342100, Seita.5G343300, Seita.5G343400, Seita.5G343500, Seita.5G343700, Seita.5G344500, Seita.5G344600, Seita.5G347400, Seita.5G349500, Seita.5G349700, Seita.5G352900, Seita.5G353300, Seita.5G353500, Seita.5G354300, Seita.5G354500, Seita.5G355000, Seita.5G355700, Seita.5G357500, Seita.5G360300, Seita.5G360700, Seita.5G363300, Seita.5G365200, Seita.5G365700, Seita.5G366300, Seita.5G367100,
Seita.5G367700, Seita.5G367800, Seita.5G368400, Seita.5G369300, Seita.5G370400, Seita.5G370500, Seita.5G370900, Seita.5G371300, Seita.5G372800, Seita.5G373700, Seita.5G374800, Seita.5G375600, Seita.5G376000, Seita.5G376400, Seita.5G379300, Seita.5G379400, Seita.5G381300, Seita.5G381500, Seita.5G382300, Seita.5G383700, Seita.5G384500, Seita.5G384600, Seita.5G384900, Seita.5G386500, Seita.5G386600,
Seita.5G387800, Seita.5G390000, Seita.5G390700, Seita.5G391000, Seita.5G391400, Seita.5G392000, Seita.5G392100, Seita.5G392400, Seita.5G393700, Seita.5G393800, Seita.5G394100, Seita.5G396000, Seita.5G396800, Seita.5G397200, Seita.5G398200, Seita.5G400000, Seita.5G403100, Seita.5G403200, Seita.5G403700, Seita.5G404800, Seita.5G406000, Seita.5G408200, Seita.5G409500, Seita.5G410700, Seita.5G412900,
Seita.5G414400, Seita.5G416200, Seita.5G416800, Seita.5G417200, Seita.5G418000, Seita.5G418500, Seita.5G421600, Seita.5G422000, Seita.5G422300, Seita.5G422800, Seita.5G423100, Seita.5G424100, Seita.5G424200, Seita.5G424700, Seita.5G424800, Seita.5G425200, Seita.5G425900, Seita.5G426700, Seita.5G427200, Seita.5G427500, Seita.5G428000, Seita.5G428500, Seita.5G429200, Seita.5G430000, Seita.5G431000,
Seita.5G431200, Seita.5G431400, Seita.5G431700, Seita.5G432800, Seita.5G436000, Seita.5G437700, Seita.5G438000, Seita.5G438800, Seita.5G441900, Seita.5G442600, Seita.5G443400, Seita.5G443600, Seita.5G443800, Seita.5G444200, Seita.5G444600, Seita.5G444700, Seita.5G445000, Seita.5G448600, Seita.5G449000, Seita.5G449800, Seita.5G450500, Seita.5G451800, Seita.5G452300, Seita.5G455200, Seita.5G456700,
Seita.5G458300, Seita.5G458400, Seita.5G458800, Seita.5G459800, Seita.5G460900, Seita.5G461700, Seita.5G461900, Seita.5G462400, Seita.5G462900, Seita.5G463300, Seita.5G465000, Seita.5G465200, Seita.5G466100, Seita.5G466800, Seita.5G469000, Seita.5G469700, Seita.5G470700, Seita.5G471200, Seita.6G001200, Seita.6G005000, Seita.6G005300, Seita.6G005600, Seita.6G006200, Seita.6G006500, Seita.6G006700,
Seita.6G006800, Seita.6G006900, Seita.6G007300, Seita.6G008500, Seita.6G008700, Seita.6G008900, Seita.6G010000, Seita.6G010200, Seita.6G010300, Seita.6G010400, Seita.6G012100, Seita.6G012600, Seita.6G012700, Seita.6G014000, Seita.6G015700, Seita.6G015900, Seita.6G016100, Seita.6G016200, Seita.6G016300, Seita.6G016800, Seita.6G018000, Seita.6G018600, Seita.6G019100, Seita.6G019600, Seita.6G019700,
Seita.6G019900, Seita.6G020200, Seita.6G020300, Seita.6G020400, Seita.6G020500, Seita.6G020600, Seita.6G020800, Seita.6G021000, Seita.6G021900, Seita.6G022400, Seita.6G025000, Seita.6G025800, Seita.6G026000, Seita.6G026500, Seita.6G027200, Seita.6G027500, Seita.6G027900, Seita.6G028700, Seita.6G028900, Seita.6G029100, Seita.6G029500, Seita.6G029800, Seita.6G030200, Seita.6G030400, Seita.6G031400,
Seita.6G033200, Seita.6G033300, Seita.6G033500, Seita.6G033600, Seita.6G034300, Seita.6G035500, Seita.6G035600, Seita.6G036900, Seita.6G037300, Seita.6G039500, Seita.6G039600, Seita.6G040200, Seita.6G040300, Seita.6G041300, Seita.6G041800, Seita.6G043300, Seita.6G043500, Seita.6G043700, Seita.6G044600, Seita.6G045600, Seita.6G045700, Seita.6G046400, Seita.6G046700, Seita.6G046900, Seita.6G047200,
Seita.6G049600, Seita.6G050500, Seita.6G051600, Seita.6G051900, Seita.6G052200, Seita.6G055000, Seita.6G060400, Seita.6G060600, Seita.6G060800, Seita.6G061700, Seita.6G063200, Seita.6G063700, Seita.6G064200, Seita.6G065700, Seita.6G065800, Seita.6G065900, Seita.6G066000, Seita.6G066300, Seita.6G066400, Seita.6G066600, Seita.6G066700, Seita.6G066900, Seita.6G067100, Seita.6G069600, Seita.6G071800,
Seita.6G072500, Seita.6G073200, Seita.6G074000, Seita.6G075500, Seita.6G076100, Seita.6G076400, Seita.6G077700, Seita.6G079100, Seita.6G081200, Seita.6G081600, Seita.6G082200, Seita.6G082600, Seita.6G083200, Seita.6G083400, Seita.6G083500, Seita.6G084400, Seita.6G084500, Seita.6G084600, Seita.6G085800, Seita.6G085900, Seita.6G086200, Seita.6G089000, Seita.6G090200, Seita.6G090500, Seita.6G091100,
Seita.6G094700, Seita.6G095800, Seita.6G097700, Seita.6G098500, Seita.6G100100, Seita.6G101100, Seita.6G101700, Seita.6G102000, Seita.6G102300, Seita.6G103000, Seita.6G103800, Seita.6G104500, Seita.6G104600, Seita.6G105900, Seita.6G106800, Seita.6G106900, Seita.6G107300, Seita.6G107900, Seita.6G109000, Seita.6G109200, Seita.6G109300, Seita.6G110600, Seita.6G111100, Seita.6G111900, Seita.6G112000,
Seita.6G112100, Seita.6G112400, Seita.6G113600, Seita.6G114700, Seita.6G116200, Seita.6G116300, Seita.6G116600, Seita.6G118300, Seita.6G122800, Seita.6G125500, Seita.6G126000, Seita.6G126300, Seita.6G127700, Seita.6G128100, Seita.6G129800, Seita.6G129900, Seita.6G132500, Seita.6G132800, Seita.6G133200, Seita.6G133400, Seita.6G134000, Seita.6G134200, Seita.6G134500, Seita.6G135200, Seita.6G135600,
Seita.6G135700, Seita.6G135800, Seita.6G136200, Seita.6G137100, Seita.6G137300, Seita.6G137500, Seita.6G137800, Seita.6G138000, Seita.6G138600, Seita.6G138900, Seita.6G139800, Seita.6G140100, Seita.6G140300, Seita.6G141200, Seita.6G142500, Seita.6G143100, Seita.6G144500, Seita.6G146300, Seita.6G147200, Seita.6G147300, Seita.6G147500, Seita.6G147600, Seita.6G147800, Seita.6G148200, Seita.6G148500,
Seita.6G148600, Seita.6G150200, Seita.6G151500, Seita.6G151900, Seita.6G153200, Seita.6G154000, Seita.6G154700, Seita.6G155700, Seita.6G156300, Seita.6G158900, Seita.6G160300, Seita.6G161100, Seita.6G162500, Seita.6G164500, Seita.6G165000, Seita.6G165400, Seita.6G165800, Seita.6G167500, Seita.6G168200, Seita.6G168500, Seita.6G168800, Seita.6G169700, Seita.6G171000, Seita.6G171400, Seita.6G171800,
Seita.6G173400, Seita.6G174900, Seita.6G175000, Seita.6G175900, Seita.6G176100, Seita.6G178300, Seita.6G179100, Seita.6G180500, Seita.6G181500, Seita.6G181800, Seita.6G183800, Seita.6G184200, Seita.6G185600, Seita.6G188700, Seita.6G188800, Seita.6G189000, Seita.6G190200, Seita.6G191600, Seita.6G191900, Seita.6G192200, Seita.6G194000, Seita.6G195200, Seita.6G195400, Seita.6G195700, Seita.6G195800,
Seita.6G196600, Seita.6G198300, Seita.6G198400, Seita.6G198500, Seita.6G199500, Seita.6G199700, Seita.6G200400, Seita.6G200500, Seita.6G201000, Seita.6G201100, Seita.6G201900, Seita.6G203700, Seita.6G204300, Seita.6G204800, Seita.6G205800, Seita.6G206300, Seita.6G206700, Seita.6G207200, Seita.6G207600, Seita.6G209800, Seita.6G210200, Seita.6G210600, Seita.6G210800, Seita.6G211300, Seita.6G211400,
Seita.6G212500, Seita.6G213800, Seita.6G214200, Seita.6G215700, Seita.6G216200, Seita.6G217600, Seita.6G218400, Seita.6G218700, Seita.6G219200, Seita.6G221400, Seita.6G221700, Seita.6G221800, Seita.6G222700, Seita.6G223300, Seita.6G224100, Seita.6G225000, Seita.6G225900, Seita.6G226100, Seita.6G227400, Seita.6G228300, Seita.6G228900, Seita.6G229800, Seita.6G230500, Seita.6G231100, Seita.6G233800,
Seita.6G234000, Seita.6G235000, Seita.6G235200, Seita.6G235700, Seita.6G236400, Seita.6G236700, Seita.6G238600, Seita.6G238900, Seita.6G239100, Seita.6G241100, Seita.6G242300, Seita.6G242900, Seita.6G243500, Seita.6G246700, Seita.6G247300, Seita.6G247500, Seita.6G248700, Seita.6G249000, Seita.6G249200, Seita.6G250300, Seita.6G250400, Seita.6G251800, Seita.6G252600, Seita.6G253000, Seita.6G253800,
Seita.6G254300, Seita.6G254400, Seita.6G254800, Seita.6G255700, Seita.6G256000, Seita.7G002000, Seita.7G002200, Seita.7G002300, Seita.7G003200, Seita.7G003400, Seita.7G004700, Seita.7G004800, Seita.7G005200, Seita.7G006700, Seita.7G007400, Seita.7G008200, Seita.7G008300, Seita.7G008500, Seita.7G008600, Seita.7G010500, Seita.7G010800, Seita.7G011200, Seita.7G012400, Seita.7G013500, Seita.7G014200
